Deadenylation-dependent mRNA decay

Organism: Drosophila melanogaster
Source: Reactome R-DME-429914; GO: nuclear-transcribed mRNA catabolic process, deadenylation-dependent decay (GO:0000288)

Inferred computationally, by protein orthology, from the curated human pathway; names of forms and residue numbers follow that pathway's proteins.

References, PMID: 19239894, 14749774, 16141059, 11283721, 17245413, 15475613

Parent pathway: Metabolism of RNA
Sub-pathways:
- mRNA decay by 5' to 3' exoribonuclease
- mRNA decay by 3' to 5' exoribonuclease
- Deadenylation of mRNA

Members (sub-pathways included) (37): CG10418, CG17768, CG3909, CG4612, CG6610, CG7483, CG8777, CG9344, Csl4, DCP1, DCP2, Dcps, Dis3, Edc3, Ge-1, HBS1, LSm1, LSm3, LSm7, Mtr3, PAN2, PAN3, Paip1, Patr-1, Rrp4, Rrp40, Rrp42, Rrp45, Rrp46, Ski6, cN-IIIB, eIF4A, eIF4E1, eIF4G1, me31B, pAbp, tst